A KEGG organism pathway
Organism: Bidens hawaiensis (Eukaryotes > Plants > Eudicots > Daisy family)
Projected from a reference pathway through KEGG orthologs, so not all of it need apply to this organism.
Only part of this genome's gene assignments is listed here.

Interactions and regulation (reference wiring, genes placed by orthology)
- 143553236 [SFT1] activates the complex of 143584856 [GOSR1]/143633425 [GOSR1] + 143595754 [STX5].
- 143607624 [BET1] activates the complex of 143529190 [SEC22] group (143529190 [SEC22], 143533680 [SEC22], 143536535 [SEC22], 143563380 [SEC22], 143568944 [SEC22]) + 143541136 [GOSR2] + 143595754 [STX5].
- 143529190 [SEC22] group activates the complex of 143589517 [SEC20] + 143615991 [STX18].

Genes
- 143591817: tlg2p-like protein a [K08489]
- 143623064: syntaxin-43-like [K08489]
- 143595754: syntaxin-32-like [K08490]
- 143615991: syntaxin-81-like [K08492]
- 143584856: Golgi SNAP receptor complex member 1-2-like [K08495]
- 143633425: Golgi SNAP receptor complex member 1-1-like [K08495]
- 143541136: membrin-11-like [K08496]
- 143589517: uncharacterized protein LOC143589517 [K08497]
- 143576945: syntaxin-61-like isoform X1 [K08500]
- 143550923: syntaxin-52-like [K08503]
- 143580531: syntaxin-52-like [K08503]
- 143621539: syntaxin-52-like [K08503]
- 143635820: syntaxin-52-like [K08503]
- 143607624: blocked early in transport 1 [K08504]
- 143553236: bet1-like protein At4g14600 [K08505]
- 143531406: vesicle-associated membrane protein 721-like [K08515]
- 143557253: vesicle-associated membrane protein 724 [K08515]
- 143562369: vesicle-associated membrane protein 722-like [K08515]
- 143562483: vesicle-associated membrane protein 714-like [K08515]
- 143529190: 25.3 kDa vesicle transport protein SEC22-1 [K08517]
- 143533680: 25.3 kDa vesicle transport protein SEC22-1-like [K08517]
- 143536535: 25.3 kDa vesicle transport protein SEC22-1-like [K08517]
- 143563380: 25.3 kDa vesicle transport protein SEC22-1-like [K08517]
- 143568944: 25.3 kDa vesicle transport protein SEC22-1-like [K08517]

This pathway is SNARE interactions in vesicular transport - Bidens hawaiensis.
KEGG pathway bhw04130
Class: Genetic Information Processing > Folding, sorting and degradation
